Organism: Agrobacterium deltaense NCPPB 1641. Proteins placed by automatic annotation (unreviewed entries).

Sub-pathway: L-threonine from L-aspartate
Step 1 of 5: aspartate kinase (EC 2.7.2.4). Genes: lysC (AGR7A_Lc100007, A0A1S7TTN3)
  L-aspartate + ATP = 4-phospho-L-aspartate + ADP [RHEA:23776]
Step 2 of 5: aspartate-semialdehyde dehydrogenase (EC 1.2.1.11). Genes: asd (AGR7A_Cc20023, A0A1S7TKJ6)
  L-aspartate 4-semialdehyde + phosphate + NADP(+) = 4-phospho-L-aspartate + NADPH + H(+) [RHEA:24284]
Step 4 of 5: homoserine kinase (EC 2.7.1.39). Genes: thrB (AGR7A_Cc260007, A0A1S7TND8)
  L-homoserine + ATP = O-phospho-L-homoserine + ADP + H(+) [RHEA:13985]
Step 5 of 5: threonine synthase (EC 4.2.3.1). Genes: thrC (AGR7A_Cc250128, A0A1S7TN71)
  O-phospho-L-homoserine + H2O = L-threonine + phosphate [RHEA:10840]

Not placed at a step:
Other members. Genes: hom (AGR7A_Cc200065, A0A1S7TKU8)

Pathway: L-threonine biosynthesis (amino-acid biosynthesis) in Agrobacterium deltaense NCPPB 1641.
